# Monobactam biosynthesis - Bifidobacterium thermophilum
KEGG pathway btp00261
Organism: Bifidobacterium thermophilum (Prokaryotes > Bacteria > Actinomycetota > Bifidobacterium)
The steps and any description are KEGG's general ones. This genome's genes are matched to them by orthology.
Class: Metabolism > Biosynthesis of other secondary metabolites

Reactions:
- L-Aspartate => 4-Phospho-L-aspartate. ATP + L-Aspartate <=> ADP + 4-Phospho-L-aspartate (R00480, EC 2.7.2.4). Catalysed by aspartate kinase: D805_0228.
- Pyruvate + L-Aspartate 4-semialdehyde => (2S,4S)-4-Hydroxy-2,3,4,5-tetrahydrodipicolinate. L-Aspartate 4-semialdehyde + Pyruvate <=> (2S,4S)-4-Hydroxy-2,3,4,5-tetrahydrodipicolinate + H2O (R10147, EC 4.3.3.7). Catalysed by 4-hydroxy-tetrahydrodipicolinate synthase: D805_0469.
- (2S,4S)-4-Hydroxy-2,3,4,5-tetrahydrodipicolinate => 2,3,4,5-Tetrahydrodipicolinate. 2,3,4,5-Tetrahydrodipicolinate + NAD+ + H2O <=> (2S,4S)-4-Hydroxy-2,3,4,5-tetrahydrodipicolinate + NADH + H+ (R04198, EC 1.17.1.8). Catalysed by 4-hydroxy-tetrahydrodipicolinate reductase: D805_0468.
- (2S,4S)-4-Hydroxy-2,3,4,5-tetrahydrodipicolinate => 2,3,4,5-Tetrahydrodipicolinate. 2,3,4,5-Tetrahydrodipicolinate + NADP+ + H2O <=> (2S,4S)-4-Hydroxy-2,3,4,5-tetrahydrodipicolinate + NADPH + H+ (R04199, EC 1.17.1.8). Catalysed by 4-hydroxy-tetrahydrodipicolinate reductase: D805_0468.
- (S)-4-Hydroxymandelate => 4-Hydroxyphenylglyoxylate. (S)-4-Hydroxymandelate + Oxygen <=> 4-Hydroxyphenylglyoxylate + Hydrogen peroxide (R06633, EC 1.1.3.46). Catalysed by 4-hydroxymandelate oxidase: D805_1170.

Other genes on the map:
- D805_0230: aspartate-semialdehyde dehydrogenase [K00133; EC 1.2.1.11]
